Organism: Ananas comosus
Source: MapMan bin assignment (PLAZA 5.0)

Genes assigned to this bin (2):
- Aco007872
- Aco003207

MapMan bin: Protein biosynthesis > ribosome biogenesis > small ribosomal subunit (SSU) > SSU proteome > component RPS10
Identifier: 17.1.3.1.11
Parent bin: Protein biosynthesis > ribosome biogenesis > small ribosomal subunit (SSU) > SSU proteome
